Cell cycle organisation > organelle division > plastid division > thylakoid integrity regulatory factor (FZL)
Setaria viridis, MapMan bin assignment (PLAZA 5.0)

Identifier: 13.6.1.7
Parent bin: Cell cycle organisation > organelle division > plastid division

Genes assigned to this bin (1):
- LOC117848439 (probable transmembrane GTPase FZO-like, chloroplastic)
